C5-Branched dibasic acid metabolism - Actinotignum urinale
KEGG pathway auu00660
Organism: Actinotignum urinale (Prokaryotes > Bacteria > Actinomycetota > Actinotignum)
Genes are placed on KEGG's reference pathway by orthology. The organism may not use every step.
Only part of this genome's gene assignments is listed here.
Class: Metabolism > Carbohydrate metabolism

Reactions
  (R)-2-Methylmalate <=> 2-Methylmaleate. (R)-2-Methylmalate <=> 2-Methylmaleate + H2O (R03896, EC 4.2.1.35). Catalysed by 3-isopropylmalate/(R)-2-methylmalate dehydratase small subunit: leuD (CJ184_006040).
  2-Methylmaleate <=> D-erythro-3-Methylmalate. 2-Methylmaleate + H2O <=> D-erythro-3-Methylmalate (R03898, EC 4.2.1.35). Catalysed by 3-isopropylmalate/(R)-2-methylmalate dehydratase small subunit: leuD.
  D-erythro-3-Methylmalate <=> 2-Oxobutanoate. 2-Oxobutanoate + CO2 + NADH + H+ <=> D-erythro-3-Methylmalate + NAD+ (R00994, EC 1.1.1.85). Catalysed by 3-isopropylmalate dehydrogenase: CJ184_000395.
  Pyruvate => (S)-2-Acetolactate. (S)-2-Acetolactate + CO2 <=> 2 Pyruvate (R00226, EC 2.2.1.6). Catalysed by acetolactate synthase I/II/III large subunit: CJ184_001350; acetolactate synthase I/III small subunit: ilvN (CJ184_001345).
